EMBL GEMs Meiothermus rufus DSM 22234: Histidine metabolism
Organism: Meiothermus rufus DSM 22234
10 reactions and 13 genes.
The model file names no subsystems; reactions are grouped by the subsystem or pathway that their identifiers have in BiGG, VMH, KEGG or MetaCyc, so a group may be only a fragment of its pathway.

reaction | equation | compartment | EC | gene rule | PMID
NFORGLUAH: N-Formyl-L-glutamate amidohydrolase | H2O + N-Formyl-L-glutamate => Formate + L-Glutamate + 2 H+ | cytosol | 3.5.1.68 | WP_027883460.1 | -
HSTPT: Histidinol-phosphate transaminase | L-Glutamate + 3-(Imidazol-4-yl)-2-oxopropyl phosphate => 2-Oxoglutarate + L-Histidinol phosphate | cytosol | 2.6.1.9 | WP_027881726.1 | -
HISTP: Histidinol-phosphatase | H2O + L-Histidinol phosphate => L-Histidinol + Phosphate | cytosol | 3.1.3.15 | WP_027882849.1 or WP_027883570.1 | -
HISTD: Histidinol dehydrogenase | H2O + L-Histidinol + 2 NAD+ => 3 H+ + L-Histidine + 2 NADH | cytosol | 1.1.1.23 | WP_027882716.1 | -
PRMICI: 1-(5-phosphoribosyl)-5-[(5-phosphoribosylamino)methylideneamino)imidazole-4-carboxamide isomerase | 1-(5-Phosphoribosyl)-5-[(5-phosphoribosylamino)methylideneamino]imidazole-4-carboxamide <=> 5-[(5-phospho-1-deoxyribulos-1-ylamino)methylideneamino]-1-(5-phosphoribosyl)imidazole-4-carboxamide | cytosol | 5.3.1.16 | WP_027881824.1 | -
IG3PS: Imidazole-glycerol-3-phosphate synthase | L-Glutamine + 5-[(5-phospho-1-deoxyribulos-1-ylamino)methylideneamino]-1-(5-phosphoribosyl)imidazole-4-carboxamide => 5-Amino-1-(5-Phospho-D-ribosyl)imidazole-4-carboxamide + D-erythro-1-(Imidazol-4-yl)glycerol 3-phosphate + L-Glutamate + H+ | cytosol | 4.1.3.- | WP_027881549.1 or (WP_027881549.1 and WP_027881728.1) | -
IGPDH: Imidazoleglycerol-phosphate dehydratase | D-erythro-1-(Imidazol-4-yl)glycerol 3-phosphate => H2O + 3-(Imidazol-4-yl)-2-oxopropyl phosphate | cytosol | 4.2.1.19 | WP_027881727.1 | -
PRPPS: Phosphoribosylpyrophosphate synthetase | ATP + Alpha-D-Ribose 5-phosphate <=> AMP + H+ + 5-Phospho-alpha-D-ribose 1-diphosphate | cytosol | 2.7.6.1 | WP_027882653.1 or WP_051195729.1 | -
ATPPRT: ATP phosphoribosyltransferase | ATP + 5-Phospho-alpha-D-ribose 1-diphosphate => Diphosphate + 1-(5-Phosphoribosyl)-ATP | cytosol | 2.4.2.17 | WP_027881792.1 | -
PRATPP: Phosphoribosyl-ATP pyrophosphatase | H2O + 1-(5-Phosphoribosyl)-ATP => H+ + Diphosphate + 1-(5-Phosphoribosyl)-AMP | cytosol | 3.6.1.31 | WP_027882791.1 | -